MapMan bin: Phytohormone action > salicylic acid > biosynthesis > isochorismate synthase
Species: Erigeron canadensis
Database: MapMan bin assignment (PLAZA 5.0)
Identifier: 11.8.1.1
Parent bin: Phytohormone action > salicylic acid > biosynthesis

Genes assigned to this bin (1):
- ECA247G0496
